MapMan bin: Vesicle trafficking > post-Golgi trafficking > vesicle tethering > TRAPP-III-complex-specific components > component TRAPPC12
Species: Carpinus fangiana
Database: MapMan bin assignment (PLAZA 5.0)
Identifier: 22.3.4.7.3
Parent bin: Vesicle trafficking > post-Golgi trafficking > vesicle tethering > TRAPP-III-complex-specific components

Genes assigned to this bin (2):
- Cfa002704
- Cfa026078
